Organism: Gluconobacter roseus NBRC 3990. Proteins placed by automatic annotation (unreviewed entries).

Sub-pathway: L-seryl-tRNA(Sec) from L-serine and tRNA(Sec)
Step 1 of 1: serine--tRNA ligase (EC 6.1.1.11). Genes: serS (GRO01_04590, A0A4Y3M2R9)
  tRNA(Sec) + L-serine + ATP = L-seryl-tRNA(Sec) + AMP + diphosphate + H(+) [RHEA:42580]
  tRNA(Ser) + L-serine + ATP = L-seryl-tRNA(Ser) + AMP + diphosphate + H(+) [RHEA:12292]

Pathway: selenocysteinyl-tRNA(Sec) biosynthesis (aminoacyl-trna biosynthesis) in Gluconobacter roseus NBRC 3990.
